MapMan bin: Protein modification > glycosylation > N-linked glycosylation > dolichol-phosphate-linked oligosaccharide precursor assembly > alpha-1,3-mannosyltransferase (ALG3)
Species: Micromonas commoda
Database: MapMan bin assignment (PLAZA 5.0)
Identifier: 18.1.1.4.7
Parent bin: Protein modification > glycosylation > N-linked glycosylation > dolichol-phosphate-linked oligosaccharide precursor assembly

Genes assigned to this bin (1):
- MCO05G420
